Gluconeogenesis in Neisseria shayeganii 871

Class: Carbohydrate biosynthesis. Proteins placed by automatic annotation (unreviewed entries).

Member: pyruvate, water dikinase (EC 2.7.9.2). Genes: ppsA (HMPREF9371_1806, G4CJL6)
  pyruvate + ATP + H2O = phosphoenolpyruvate + AMP + phosphate + 2 H(+) [RHEA:11364]
Member: glucose-6-phosphate isomerase (EC 5.3.1.9). Genes: pgi (HMPREF9371_2466, G4CLH5)
  alpha-D-glucose 6-phosphate = beta-D-fructose 6-phosphate [RHEA:11816]
Member: triose-phosphate isomerase (EC 5.3.1.1). Genes: tpiA (HMPREF9371_2364, G4CL73)
  D-glyceraldehyde 3-phosphate = dihydroxyacetone phosphate [RHEA:18585]
